Insect hormone biosynthesis - Salvelinus namaycush (lake trout)
KEGG pathway snh00981
Organism: Salvelinus namaycush (lake trout) (Eukaryotes > Animals > Fishes > other Teleostei)
The steps and any description are KEGG's general ones. This genome's genes are matched to them by orthology.
Class: Metabolism > Metabolism of terpenoids and polyketides

## Reactions
2-trans,6-trans-Farnesal => Farnesoic acid. 2-trans,6-trans-Farnesal + NAD+ + H2O <=> Farnesoic acid + NADH + H+ (R08146, EC 1.2.1.3). Catalysed by aldehyde dehydrogenase (NAD+): 120031080, aldh16a1 (120032801), 120039096, 120039100, 120041789, 120048535, aldh3a2b (120057417), 120062489.
Cholesterol => 7-Dehydrocholesterol. Cholesterol + Oxygen + NADH + H+ <=> 7-Dehydrocholesterol + NAD+ + 2 H2O (R11007, EC 1.14.19.21). Catalysed by cholesterol 7-desaturase: zgc:92275 (120025543).
Cholesterol => 7-Dehydrocholesterol. Cholesterol + Oxygen + NADPH + H+ <=> 7-Dehydrocholesterol + NADP+ + 2 H2O (R11008, EC 1.14.19.21). Catalysed by cholesterol 7-desaturase: zgc:92275.
